Pyruvate metabolism - Leptospira biflexa serovar Patoc Patoc 1 (Paris)
KEGG pathway lbi00620
Organism: Leptospira biflexa serovar Patoc Patoc 1 (Paris) (Prokaryotes > Bacteria > Spirochaetota > Leptospira)
Projected from a reference pathway through KEGG orthologs, so not all of it need apply to this organism.
Class: Metabolism > Carbohydrate metabolism

Pyruvate oxidation, pyruvate => acetyl-CoA (module M00307, complete in this genome):
1) Pyruvate + Thiamin diphosphate => 2-(alpha-Hydroxyethyl)thiamine diphosphate. Pyruvate + Thiamin diphosphate <=> 2-(alpha-Hydroxyethyl)thiamine diphosphate + CO2 (R00014, EC 1.2.4.1). Catalysed by pyruvate dehydrogenase E1 component subunit alpha: acoA (LEPBI_I1559); pyruvate dehydrogenase E1 component subunit beta: acoB (LEPBI_I1558).
2) 2-(alpha-Hydroxyethyl)thiamine diphosphate + Enzyme N6-(lipoyl)lysine <=> [Dihydrolipoyllysine-residue acetyltransferase] S-acetyldihydrolipoyllysine + Thiamin diphosphate (R03270, EC 1.2.4.1). Catalysed by pyruvate dehydrogenase E1 component subunit alpha: acoA; pyruvate dehydrogenase E1 component subunit beta: acoB.
3) [Dihydrolipoyllysine-residue acetyltransferase] S-acetyldihydrolipoyllysine <=> Acetyl-CoA + Enzyme N6-(dihydrolipoyl)lysine. Acetyl-CoA + Enzyme N6-(dihydrolipoyl)lysine <=> CoA + [Dihydrolipoyllysine-residue acetyltransferase] S-acetyldihydrolipoyllysine (R02569, EC 2.3.1.12). Catalysed by pyruvate dehydrogenase E2 component (dihydrolipoyllysine-residue acetyltransferase): acoC (LEPBI_I1557).
Alternative to steps 1-3: Pyruvate => Acetyl-CoA. Pyruvate + CoA + NAD+ <=> Acetyl-CoA + CO2 + NADH + H+ (R00209, EC 1.2.1.104). Catalysed by pyruvate dehydrogenase E1 component subunit alpha: acoA; pyruvate dehydrogenase E1 component subunit beta: acoB; dihydrolipoyl dehydrogenase: lpdA1 (LEPBI_I1057), lpdA3 (LEPBI_I2919); pyruvate dehydrogenase E2 component (dihydrolipoyllysine-residue acetyltransferase): acoC.
4) Enzyme N6-(dihydrolipoyl)lysine <=> Enzyme N6-(lipoyl)lysine. Enzyme N6-(dihydrolipoyl)lysine + NAD+ <=> Enzyme N6-(lipoyl)lysine + NADH + H+ (R07618, EC 1.8.1.4). Catalysed by dihydrolipoyl dehydrogenase: lpdA1, lpdA3.

CAM (Crassulacean acid metabolism), dark (module M00168, complete in this genome):
1) Phosphoenolpyruvate + CO2 => Oxaloacetate. Orthophosphate + Oxaloacetate <=> H2O + Phosphoenolpyruvate + CO2 (R00345, EC 4.1.1.31). Catalysed by phosphoenolpyruvate carboxylase: ppc (LEPBI_I2497).
2) Oxaloacetate <=> (S)-Malate. (S)-Malate + NAD+ <=> Oxaloacetate + NADH + H+ (R00342, EC 1.1.1.37). Catalysed by malate dehydrogenase: mdh (LEPBI_I1144).

Further reactions:
(S)-Malate <=> Pyruvate + CO2. (S)-Malate + NADP+ <=> Pyruvate + CO2 + NADPH + H+ (R00216, EC 1.1.1.40). Catalysed by malate dehydrogenase (oxaloacetate-decarboxylating)(NADP+): maeB (LEPBI_I0143).
Phosphoenolpyruvate => Pyruvate. ATP + Pyruvate <=> ADP + Phosphoenolpyruvate (R00200, EC 2.7.1.40). Catalysed by pyruvate kinase: pykF (LEPBI_I0764), pykF (LEPBI_II0273).
Acetyl phosphate => Acetate. Acetyl phosphate + H2O <=> Acetate + Orthophosphate (R00317, EC 3.6.1.7). Catalysed by acylphosphatase: acyP (LEPBI_I3327).
Acetate <=> Acetyl adenylate. ATP + Acetate <=> Diphosphate + Acetyl adenylate (R00316, EC 6.2.1.1). Catalysed by acetyl-CoA synthetase: acsA (LEPBI_I3450).
Acetyl adenylate <=> Acetyl-CoA. Acetyl adenylate + CoA <=> AMP + Acetyl-CoA (R00236, EC 6.2.1.1). Catalysed by acetyl-CoA synthetase: acsA.
Acetyl-CoA => Acetoacetyl-CoA. 2 Acetyl-CoA <=> CoA + Acetoacetyl-CoA (R00238, EC 2.3.1.9). Catalysed by acetyl-CoA C-acetyltransferase: fadA2 (LEPBI_I0598), fadA1 (LEPBI_I3403).
Acetyl-CoA => alpha-Isopropylmalate. alpha-Isopropylmalate + CoA <=> Acetyl-CoA + 3-Methyl-2-oxobutanoic acid + H2O (R01213, EC 2.3.3.13). Catalysed by 2-isopropylmalate synthase: leuA2 (LEPBI_I1108), leuA (LEPBI_I1845).
Oxaloacetate <=> Phosphoenolpyruvate. ATP + Oxaloacetate <=> ADP + Phosphoenolpyruvate + CO2 (R00341, EC 4.1.1.49). Catalysed by phosphoenolpyruvate carboxykinase (ATP): pck (LEPBI_I2989).
Phosphoenolpyruvate => Pyruvate. Nucleoside triphosphate + Pyruvate <=> NDP + Phosphoenolpyruvate (R02320, EC 2.7.1.40). Catalysed by pyruvate kinase: pykF.
(S)-Malate <=> Fumarate. (S)-Malate <=> Fumarate + H2O (R01082, EC 4.2.1.2). Catalysed by fumarate hydratase, class I: fumA (LEPBI_I3137); fumarate hydratase, class II: fumC (LEPBI_I3130).
(S)-Malate <=> Oxaloacetate. (S)-Malate + FAD <=> Oxaloacetate + FADH2 (R01257, EC 1.1.5.4). Catalysed by malate dehydrogenase (quinone): mqo (LEPBI_I1073).
Acetaldehyde <=> Acetate. Acetaldehyde + NAD+ + H2O <=> Acetate + NADH + H+ (R00710, EC 1.2.1.3). Catalysed by aldehyde dehydrogenase (NAD+): LEPBI_I2943.
Ethanol <=> Acetaldehyde. Ethanol + NAD+ <=> Acetaldehyde + NADH + H+ (R00754, EC 1.1.1.1). Catalysed by alcohol dehydrogenase, propanol-preferring: LEPBI_I3293.
(R)-S-Lactoylglutathione => (R)-Lactate. (R)-S-Lactoylglutathione + H2O <=> Glutathione + (R)-Lactate (R01736, EC 3.1.2.6). Catalysed by hydroxyacylglutathione hydrolase: LEPBI_I1900.
(R)-S-Lactoylglutathione <=> Methylglyoxal. (R)-S-Lactoylglutathione <=> Glutathione + Methylglyoxal (R02530, EC 4.4.1.5). Catalysed by lactoylglutathione lyase: gloA (LEPBI_I0762), LEPBI_I1492.

Compounds on the reference map, across all species:
Pyruvate; Acetyl-CoA; Acetate; Oxaloacetate; Succinate; Formate; Thiamin diphosphate; Phosphoenolpyruvate; Malonyl-CoA; Acetaldehyde; Fumarate; (S)-Malate; (S)-Lactate; Acetyl phosphate; (R)-Lactate; Acetoacetyl-CoA; (S)-Lactaldehyde; Ethanol; Methylglyoxal; (R)-Lactaldehyde; (R)-2-Hydroxybutane-1,2,4-tricarboxylate; (R)-2-Ethylmalate; alpha-Isopropylmalate; Acetylenedicarboxylate; (R)-S-Lactoylglutathione; 2-Hydroxyethylenedicarboxylate; 2-(alpha-Hydroxyethyl)thiamine diphosphate; Acetyl adenylate; 2-Propylmalate; Enzyme N6-(lipoyl)lysine; Enzyme N6-(dihydrolipoyl)lysine; [Dihydrolipoyllysine-residue acetyltransferase] S-acetyldihydrolipoyllysine

Modules complete in this genome:
CAM (Crassulacean acid metabolism), dark (M00168)
Pyruvate oxidation, pyruvate => acetyl-CoA (M00307)

Related pathways:
Glycolysis / Gluconeogenesis; Citrate cycle (TCA cycle); Fatty acid biosynthesis; Alanine, aspartate and glutamate metabolism; Glycine, serine and threonine metabolism; Valine, leucine and isoleucine biosynthesis; Lysine biosynthesis; Glyoxylate and dicarboxylate metabolism; Propanoate metabolism; Butanoate metabolism; Nicotinate and nicotinamide metabolism
